Organism: Sus scrofa
Source: Rat Genome Database Pathway Ontology annotations
Evidence codes: ISO sequence orthology

Genes annotated directly (18):
- CSTF3 (cleavage stimulation factor subunit 3): ISO PMID:21957020
- CPSF4 (cleavage and polyadenylation specific factor 4): ISO PMID:21957020
- CSTF1 (cleavage stimulation factor subunit 1): ISO PMID:21957020
- SYMPK (symplekin scaffold protein): ISO PMID:21957020
- PCF11 (PCF11 cleavage and polyadenylation factor subunit): ISO PMID:21957020
- NUDT21 (nudix hydrolase 21): ISO PMID:21957020
- CSTF2T (cleavage stimulation factor subunit 2 tau variant): ISO PMID:21957020
- DXO (decapping exoribonuclease): ISO PMID:21957020
- WDR33 (WD repeat domain 33): ISO PMID:21957020
- CPSF3 (cleavage and polyadenylation specific factor 3): ISO PMID:21957020
- CPSF1 (cleavage and polyadenylation specific factor 1): ISO PMID:21957020
- CPSF2 (cleavage and polyadenylation specific factor 2): ISO PMID:21957020
- CLP1 (cleavage factor polyribonucleotide kinase subunit 1): ISO PMID:21957020
- FIP1L1 (factor interacting with PAPOLA and CPSF1): ISO PMID:21957020
- CPSF7 (cleavage and polyadenylation specific factor 7): ISO PMID:21957020
- CPSF6 (cleavage and polyadenylation specific factor 6): ISO PMID:21957020
- XRN2 (5'-3' exoribonuclease 2): ISO PMID:21957020
- CSTF2 (cleavage stimulation factor subunit 2): ISO PMID:21957020

Pathway: RNA polymerase II transcription termination pathway
Termination of transcription is important for partitioning the genome and maintaining adequate expression of neighboring genes.
Identifier: PW:0001332
Parent terms: part of RNA polymerase II transcription pathway
